MapMan bin: Protein homeostasis > proteolysis > metallopeptidase activities > FtsH endopeptidase activities > FtsH mitochondrial protease complexes > FtsH3/10 matrix-AAA protease heterodimers > component prohibitin
Species: Triticum aestivum
Database: MapMan bin assignment (PLAZA 5.0)
Identifier: 19.4.5.8.1.2.2
Parent bin: Protein homeostasis > proteolysis > metallopeptidase activities > FtsH endopeptidase activities > FtsH mitochondrial protease complexes > FtsH3/10 matrix-AAA protease heterodimers

Genes assigned to this bin (8):
LOC123045681, LOC123053555, LOC123127471, LOC123134335, LOC123137186, LOC123144982, LOC123189449, TraesCS6D03G0454000
